RNA degradation - Mycoplasma tullyi
KEGG pathway mtuy03018
Organism: Mycoplasma tullyi (Prokaryotes > Bacteria > Mycoplasmatota > Mycoplasma)
The steps and any description are KEGG's general ones. This genome's genes are matched to them by orthology.
Class: Genetic Information Processing > Folding, sorting and degradation

Genes
- eno (H3143_02515): phosphopyruvate hydratase [K01689; EC 4.2.1.11]
- rnr (H3143_02300): ribonuclease R [K12573; EC 3.1.13.1]
- H3143_02365: HDIG domain-containing protein [K18682; EC 3.1.-.-]
- H3143_00090: ribonuclease J [K12574; EC 3.1.-.-]
- H3143_00425: ribonuclease J [K12574; EC 3.1.-.-]
- H3143_02395: ATP-dependent 6-phosphofructokinase [K00850; EC 2.7.1.11]
- dnaK (H3143_02695): molecular chaperone DnaK [K04043]
- groL (H3143_02380): chaperonin GroEL [K04077; EC 5.6.1.7]
